parkeol biosynthesis

Organism: Zea mays NC358
Source: MaizeGDB_E2P2_NC358 E2P2 pathway table (computationally predicted pathway/genome database)

Identifier: PWY-8027
Pathway class: Sterol Biosynthesis
Linked pathways: (3S)-2,3-epoxy-2,3-dihydrosqualene -> epoxysqualene biosynthesis
Expected taxonomic range: Holothuroidea; Viridiplantae; Planctomycetes
Expected taxonomic range: Viridiplantae; Planctomycetota
References: PMID 21526825, 17393211, 14660793

Summary (from the reference record of this pathway):
Oxidosqualene cyclases (OSCs) are among the most conserved sterol bosynthetic enzymes at the sequence level, and homologues have been detected in all species capable of sterol synthesis. There are two main types of sterols-producing OSCs based on the end product of the cyclization: EC 5.4.99.7, lanosterol synthase, which is found in animals, fungi, choanozoa, trypanosomatids, dinoflagellates, and some bacteria such as Methylococcus capsulatus; and EC 5.4.99.8, cycloartenol synthase, which is found in higher plants, red and green algae, amoebozoa, diatoms, euglenids, heterolobosea and some bacteria such as Stigmatella aurantiaca (see cycloartenol biosynthesis) [PMID 12519197, 24596261]. A rare third type is EC 5.4.99.47, parkeol synthase [PMID 21526825]. Parkeol is rare lanosterol isomer. It has been detected in several plant species such as the shea tree Vitellaria paradoxa and olives (Olea europaea) [PMID 17393211]. Parkeol has also been detected in sea cucumbers, and is produced by dome bacteria such as Gemmata obscuriglobus [PMID 14660793]. While parkeol has not been detected in rice, a recombinant rice enzyme expressed in yeast was found to catalyze the formation of parkeol with no side products [PMID 21526825].

Reaction steps:
1. (3S)-2,3-epoxy-2,3-dihydrosqualene => parkeol (EC 5.4.99.47; RXN-12842)
   enzyme: parkeol synthase, encoded by Zm00037ab266980

Genes (1): Zm00037ab266980
